Tricarboxylic acid cycle in Pseudarthrobacter equi

Class: Carbohydrate metabolism. Proteins placed by automatic annotation (unreviewed entries).

Sub-pathway: succinyl-CoA from 2-oxoglutarate (dehydrogenase route)
Step 1 of 1: dihydrolipoyllysine-residue succinyltransferase (EC 2.3.1.61); oxoglutarate dehydrogenase (succinyl-transferring) (EC 1.2.4.2). Genes: SAMN04489743_2788 (A0A1H2A503)
  N(6)-[(R)-dihydrolipoyl]-L-lysyl-[protein] + succinyl-CoA = N(6)-[(R)-S(8)-succinyldihydrolipoyl]-L-lysyl-[protein] + CoA [RHEA:15213]
  N(6)-[(R)-lipoyl]-L-lysyl-[protein] + 2-oxoglutarate + H(+) = N(6)-[(R)-S(8)-succinyldihydrolipoyl]-L-lysyl-[protein] + CO2 [RHEA:12188]

Sub-pathway: succinate from succinyl-CoA (ligase route)
Step 1 of 1: succinate--CoA ligase (ADP-forming) (EC 6.2.1.5); succinate--CoA ligase (GDP-forming) (EC 6.2.1.4). Genes: sucD (SAMN04489743_1241, A0A1H1W756), sucC (SAMN04489743_1240, A0A1H1W835)
  succinate + ATP + CoA = succinyl-CoA + ADP + phosphate [RHEA:17661]
  GTP + succinate + CoA = succinyl-CoA + GDP + phosphate [RHEA:22120]

Sub-pathway: fumarate from succinate (eukaryal route)
Step 1 of 1: succinate dehydrogenase (EC 1.3.5.1). Genes: SAMN04489743_1517 (A0A1H1X244)
  a quinone + succinate = fumarate + a quinol [RHEA:40523]

Sub-pathway: (S)-malate from fumarate
Step 1 of 1: fumarate hydratase (EC 4.2.1.2). Genes: fumC (SAMN04489743_1569, A0A1H1X7S2)
  (S)-malate = fumarate + H2O [RHEA:12460]

Sub-pathway: oxaloacetate from (S)-malate (quinone route)
Step 1 of 1: malate dehydrogenase (quinone) (EC 1.1.5.4). Genes: mqo (SAMN04489743_2694, A0A1H1ZY64)
  (S)-malate + a quinone = a quinol + oxaloacetate [RHEA:46012]

Sub-pathway: isocitrate from oxaloacetate
Step 1 of 2: citrate synthase (unknown stereospecificity) (EC 2.3.3.16); citrate (Si)-synthase (EC 2.3.3.1). Genes: SAMN04489743_1856 (A0A1H1Y3B1), SAMN04489743_2991 (A0A1H2AIA2)
  oxaloacetate + acetyl-CoA + H2O = citrate + CoA + H(+) [RHEA:16845]
